Organism: Oryza sativa ssp. japonica
Source: MapMan bin assignment (PLAZA 5.0)

Genes assigned to this bin (11):
LOC107276116, LOC4326208, LOC4327591, LOC4328177, LOC4334545, LOC4339157, LOC4342745, LOC4342746, LOC4345072, LOC4349518, LOC4350802

MapMan bin: Vesicle trafficking > post-Golgi trafficking > coat protein recruiting > ARF-GTPase
Identifier: 22.3.2.1
Parent bin: Vesicle trafficking > post-Golgi trafficking > coat protein recruiting
